Pathway: Monobactam biosynthesis - Marinobacter shengliensis
KEGG pathway mshe00261
Organism: Marinobacter shengliensis (Prokaryotes > Bacteria > other Gammaproteobacteria > Marinobacter)
The steps and any description are KEGG's general ones. This genome's genes are matched to them by orthology.
Class: Metabolism > Biosynthesis of other secondary metabolites

Monobactams are beta-lactam antibiotics containing a monocyclic beta-lactam nucleus, which is structurally different from penicillin and cephalosporin core structures with another fused ring. This diagram shows biosynthesis of nocardicin A, a naturally occurring monobactam, via the pentapeptide formed by condensation of L-4-hydroxyphenylglycine (L-pHPG), L-arginine and L-serine. Other naturally occurring monobactams are also shown but the biosynthetic pathway is not yet fully characterized. Sulfazecin and other 3-aminomonobactamic acid derivatives are derived from serine or threonine, and tabtoxinine-beta-lactam is a phytotoxin. Aztreonam, a synthetic monobactam originally isolated as SQ 26,180 from Chromobacterium violaceum, is the first clinically used monobactam.

Reactions
* L-Aspartate => 4-Phospho-L-aspartate. ATP + L-Aspartate <=> ADP + 4-Phospho-L-aspartate (R00480, EC 2.7.2.4). Catalysed by aspartate kinase: MAALD49_01460, MAALD49_23580.
* Sulfate => Adenylyl sulfate. ATP + Sulfate <=> Diphosphate + Adenylyl sulfate (R00529, EC 2.7.7.4). Catalysed by sulfate adenylyltransferase subunit 1: MAALD49_25710, cysNC (MAALD49_27120); sulfate adenylyltransferase subunit 2: cysD (MAALD49_25720), cysD (MAALD49_27110).
* Pyruvate + L-Aspartate 4-semialdehyde => (2S,4S)-4-Hydroxy-2,3,4,5-tetrahydrodipicolinate. L-Aspartate 4-semialdehyde + Pyruvate <=> (2S,4S)-4-Hydroxy-2,3,4,5-tetrahydrodipicolinate + H2O (R10147, EC 4.3.3.7). Catalysed by 4-hydroxy-tetrahydrodipicolinate synthase: dapA (MAALD49_17800).
* (2S,4S)-4-Hydroxy-2,3,4,5-tetrahydrodipicolinate => 2,3,4,5-Tetrahydrodipicolinate. 2,3,4,5-Tetrahydrodipicolinate + NAD+ + H2O <=> (2S,4S)-4-Hydroxy-2,3,4,5-tetrahydrodipicolinate + NADH + H+ (R04198, EC 1.17.1.8). Catalysed by 4-hydroxy-tetrahydrodipicolinate reductase: dapB (MAALD49_33180).
* (2S,4S)-4-Hydroxy-2,3,4,5-tetrahydrodipicolinate => 2,3,4,5-Tetrahydrodipicolinate. 2,3,4,5-Tetrahydrodipicolinate + NADP+ + H2O <=> (2S,4S)-4-Hydroxy-2,3,4,5-tetrahydrodipicolinate + NADPH + H+ (R04199, EC 1.17.1.8). Catalysed by 4-hydroxy-tetrahydrodipicolinate reductase: dapB.

Other genes on the map
* asd (MAALD49_19010): aspartate-semialdehyde dehydrogenase [K00133; EC 1.2.1.11]
